Sobic.008G021800 targets
Sorghum bicolor, PlantRegMap

Method: promoter scan with the factor's binding motif, no further support

Genes with the motif in their promoter (147):
Sobic.002G373400, Sobic.010G164900, Sobic.002G110800, Sobic.001G307600, Sobic.003G233800, Sobic.006G081900, Sobic.004G140000, Sobic.001G267200, Sobic.006G113400, Sobic.005G054150, Sobic.004G002300, Sobic.005G164800, Sobic.004G155300, Sobic.007G024400, Sobic.002G379000, Sobic.010G094600, Sobic.004G010101, Sobic.003G051400, Sobic.006G030400, Sobic.004G313200, Sobic.005G152000, Sobic.002G132701, Sobic.009G199200, Sobic.010G132800, Sobic.010G005100,
Sobic.009G150900, Sobic.001G006201, Sobic.002G149500, Sobic.009G242501, Sobic.001G129200, Sobic.003G016900, Sobic.001G446900, Sobic.003G087400, Sobic.009G008400, Sobic.002G188100, Sobic.005G067600, Sobic.001G044000, Sobic.001G267233, Sobic.002G147466, Sobic.001G297800, Sobic.010G050500, Sobic.009G085100, Sobic.009G093200, Sobic.009G224800, Sobic.008G017500, Sobic.009G239600, Sobic.008G164300, Sobic.001G313200, Sobic.003G322900, Sobic.009G080900,
Sobic.002G008500, Sobic.005G117001, Sobic.003G281100, Sobic.004G323900, Sobic.002G127400, Sobic.006G135525, Sobic.001G360200, Sobic.001G290300, Sobic.003G087700, Sobic.006G080900, Sobic.002G017000, Sobic.007G110500, Sobic.002G225800, Sobic.003G024600, Sobic.009G005000, Sobic.003G410100, Sobic.009G169050, Sobic.006G269400, Sobic.002G072500, Sobic.003G071800, Sobic.003G006200, Sobic.006G224300, Sobic.005G175100, Sobic.005G083932, Sobic.001G142000,
Sobic.003G205600, Sobic.005G149600, Sobic.007G065100, Sobic.001G321000, Sobic.010G099200, Sobic.004G116800, Sobic.001G164900, Sobic.006G148500, Sobic.009G019100, Sobic.002G353600, Sobic.005G018600, Sobic.001G505300, Sobic.006G242000, Sobic.006G020500, Sobic.003G144900, Sobic.003G286000, Sobic.001G449600, Sobic.005G100900, Sobic.001G253200, Sobic.001G469300, Sobic.002G187600, Sobic.001G120300, Sobic.001G273875, Sobic.001G397850, Sobic.001G277000,
Sobic.005G089101, Sobic.008G069300, Sobic.001G269000, Sobic.009G055550, Sobic.009G032000, Sobic.004G142000, Sobic.001G278900, Sobic.004G106800, Sobic.004G196101, Sobic.001G276900, Sobic.006G207100, Sobic.005G103700, Sobic.003G068950, Sobic.001G267050, Sobic.007G222700, Sobic.001G021601, Sobic.010G203700, Sobic.006G116300, Sobic.004G134801, Sobic.004G207500, Sobic.001G044700, Sobic.005G110418, Sobic.010G014850, Sobic.005G014300, Sobic.002G349300,
Sobic.010G152800, Sobic.010G195301, Sobic.006G127700, Sobic.007G200100, Sobic.007G111800, Sobic.007G072000, Sobic.001G346200, Sobic.010G058650, Sobic.009G195800, Sobic.004G214400, Sobic.002G196500, Sobic.002G287100, Sobic.006G210900, Sobic.003G273200, Sobic.005G131500, Sobic.006G087600, Sobic.003G230700, Sobic.003G174100, Sobic.001G242600, Sobic.008G027600, Sobic.008G141833, Sobic.003G091300
